Organism: Sus scrofa

Inferred computationally, by protein orthology, from the curated human pathway; names of forms and residue numbers follow that pathway's proteins.

Steps (the source gives no order):

(1) MBL binds to repetitive carbohydrate structures on the surfaces of viruses, bacteria, fungi, and protozoa
Inputs: Bacterial mannose surface pattern [plasma membrane] + 4 Ca2+ [extracellular region] + MBL2 dodecamer:MASP1 dimer:MASP2-1 dimer [extracellular region]
Outputs: MBL2 dodecamer:MASP1 dimer:MASP2-1 dimer:Bacterial mannose surface pattern:4xCa2+ [plasma membrane]
Where:
  MBL2 dodecamer:MASP1 dimer:MASP2-1 dimer = complex of MASP2-1 dimer, MBL2 dodecamer, MASP1 dimer
  MASP2-1 dimer = complex of 2 MASP2-1
  MBL2 dodecamer = complex of 4 MBL2 trimer
  MBL2 trimer = complex of 3 MBL2
  MASP1 dimer = complex of 2 MASP1(20-699)
  MBL2 dodecamer:MASP1 dimer:MASP2-1 dimer:Bacterial mannose surface pattern:4xCa2+ = complex of Bacterial mannose surface pattern, 4 Ca2+, MBL2 dodecamer:MASP1 dimer:MASP2-1 dimer
References, PMID: 10639434, 15728497, 15199963, 11532276

(2) CL-LK binds carbohydrates on target cell surface
Inputs: Bacterial mannose surface pattern [plasma membrane] + 4 Ca2+ [extracellular region] + CL-LK:MASP1 dimer:MASP2 dimer [extracellular region]
Outputs: CL-LK:MASP1 dimer:MASP2 dimer:Bacterial mannose surface pattern:4xCa2+ [plasma membrane]
Where:
  CL-LK:MASP1 dimer:MASP2 dimer = complex of MASP2-1 dimer, MASP1 dimer, CL-LK
  CL-LK = complex of COLEC10, 2 COLEC11
  CL-LK:MASP1 dimer:MASP2 dimer:Bacterial mannose surface pattern:4xCa2+ = complex of Bacterial mannose surface pattern, 4 Ca2+, CL-LK:MASP1 dimer:MASP2 dimer
References, PMID: 10224141, 17179669, 21258343, 20956340, 26173080, 27782323, 26489954, 22475410, 25912189, 24174618

Participating genes (sub-pathways included) (7): COLEC10, COLEC11, FCN1, FCN2, MASP1, MASP2, MBL2

Pathway: Lectin pathway of complement activation
Reactome R-SSC-166662; GO: complement activation, lectin pathway (GO:0001867)

Part of: Creation of C4 and C2 activators
Contains the pathways:
- Ficolins bind to repetitive carbohydrate structures on the target cell surface

References, PMID: 15060079, 12396008, 20673767, 16948640, 15728497, 20375619, 10946292, 10330290, 15653690, 9041627, 15199963, 22691502, 11532276